Glycerol degradation via glycerol kinase pathway in Bordetella pertussis 18323

Class: Polyol metabolism. Proteins placed by automatic annotation (unreviewed entries).

Sub-pathway: sn-glycerol 3-phosphate from glycerol
Step 1 of 1: glycerol kinase (EC 2.7.1.30). Genes: glpK (BN118_0036, A0A0T7CJ39)
  glycerol + ATP = sn-glycerol 3-phosphate + ADP + H(+) [RHEA:21644]
